Methylglyoxal Metabolism in Palleronia marisminoris CECT 7066
Subsystem of EMBL GEMs Palleronia marisminoris CECT 7066, a genome-scale metabolic model of Palleronia marisminoris CECT 7066. It holds 4 reactions and 5 genes.
The model file names no subsystems; reactions are grouped by the subsystem or pathway that their identifiers have in BiGG, VMH, KEGG or MetaCyc, so a group may be only a fragment of its pathway.

1. Methylglyoxal synthase, EC 4.2.3.3
   Dihydroxyacetone phosphate -> Methylglyoxal + Phosphate  (cytosol)
   Genes: WP_085853721.1 (can also be spontaneous)

2. Aldose reductase (methylglyoxal), EC 1.1.1.-
   H+ + Methylglyoxal + NADPH -> Acetol + NADP+  (cytosol)
   Genes: WP_085852433.1 or WP_085852623.1

3. Lactoylglutathione lyase, EC 4.4.1.5
   Reduced glutathione + Methylglyoxal -> (R)-S-Lactoylglutathione  (cytosol)
   Genes: WP_085852910.1

4. Hydroxyacylglutathione hydrolase, EC 3.1.2.6
   H2O + (R)-S-Lactoylglutathione -> Reduced glutathione + H+ + D-Lactate  (cytosol)
   Genes: WP_085852209.1